Lysine metabolism in Brachyspira aalborgi PC3939II
Subsystem of AGORA2 Brachyspira aalborgi PC3939II, a genome-scale metabolic model of Brachyspira aalborgi PC3939II, version 2.01. It holds 5 reactions and 5 genes.

1. Acetyl-L,L-diaminopimelate aminotransferase, EC 2.6.1.-
   2-Oxoglutarate + N6-Acetyl-LL-2,6-diaminoheptanedioate <-> N Acetyl L 2 amino 6 oxopimelate + L-glutamate  (cytosol)
   Genes: Brachyspira_aalborgi_PC3939II__.RAST.CDS.501
   MetaNetX MNXR36038

2. N-acetyl-L,L-diaminopimelate deacetylase irreversible
   H2O + N6-Acetyl-LL-2,6-diaminoheptanedioate -> LL-2,6-Diaminoheptanedioate + Acetate  (cytosol)
   Genes: Brachyspira_aalborgi_PC3939II__.RAST.CDS.465 or Brachyspira_aalborgi_PC3939II__.RAST.CDS.2134

3. diaminopimelate epimerase, EC 5.1.1.7
   LL-2,6-Diaminoheptanedioate <-> meso-2,6-Diaminoheptanedioate  (cytosol)
   Genes: Brachyspira_aalborgi_PC3939II__.RAST.CDS.2429
   MetaNetX MNXR1432

4. diaminopimelate decarboxylase, EC 4.1.1.20
   meso-2,6-Diaminoheptanedioate + H+ -> CO2 + L-lysine  (cytosol)
   Genes: Brachyspira_aalborgi_PC3939II__.RAST.CDS.1378
   MetaNetX MNXR1430

5. L-2-Amino-6-oxopimelate conversion to 2,3,4,5-Tetrahydrodipicolinate (spontaneous)
   L-2-Amino-6-oxopimelate -> H2O + H+ + 2,3,4,5-Tetrahydrodipicolinate  (cytosol)
   MetaNetX MNXR15641